L-cysteine biosynthesis in Pseudothauera rhizosphaerae

Class: Amino-acid biosynthesis. Proteins placed by automatic annotation (unreviewed entries).

Sub-pathway: L-cysteine from L-serine
Step 2 of 2: cysteine synthase (EC 2.5.1.47). Genes: cysM (E6O51_02615, A0A4S4AW61), cysK (E6O51_00730, A0A4S4AYD9)
  O-acetyl-L-serine + hydrogen sulfide = L-cysteine + acetate [RHEA:14829]
